Organism: Wuchereria bancrofti. Proteins placed by automatic annotation (unreviewed entries).

Sub-pathway: L-glutamate from 2-oxoglutarate and L-glutamine (NAD(+) route)
Step 1 of 1: glutamate synthase (NADH) (EC 1.4.1.14). Genes: WBA_LOCUS1001 (A0A3P7FDR9)
  2 L-glutamate + NAD(+) = L-glutamine + 2-oxoglutarate + NADH + H(+) [RHEA:13753]

Pathway: L-glutamate biosynthesis via GLT pathway (amino-acid biosynthesis) in Wuchereria bancrofti.
